L-serine biosynthesis in Agreia pratensis

Class: Amino-acid biosynthesis. Proteins placed by automatic annotation (unreviewed entries).

Sub-pathway: L-serine from 3-phospho-D-glycerate
Step 1 of 3: phosphoglycerate dehydrogenase (EC 1.1.1.95); 2-oxoglutarate reductase (EC 1.1.1.399). Genes: SAMN06296010_0291 (A0A1X7I975)
  (2R)-3-phosphoglycerate + NAD(+) = 3-phosphooxypyruvate + NADH + H(+) [RHEA:12641]
  (R)-2-hydroxyglutarate + NAD(+) = 2-oxoglutarate + NADH + H(+) [RHEA:49612]
Step 2 of 3: phosphoserine transaminase (EC 2.6.1.52). Genes: SAMN06296010_1875 (A0A1X7JW08)
  O-phospho-L-serine + 2-oxoglutarate = 3-phosphooxypyruvate + L-glutamate [RHEA:14329]
  4-(phosphooxy)-L-threonine + 2-oxoglutarate = (R)-3-hydroxy-2-oxo-4-phosphooxybutanoate + L-glutamate [RHEA:16573]
Step 3 of 3: phosphoserine phosphatase (EC 3.1.3.3). Genes: SAMN06296010_2412 (A0A1X7KCB4)
  O-phospho-D-serine + H2O = D-serine + phosphate [RHEA:24873]
  O-phospho-L-serine + H2O = L-serine + phosphate [RHEA:21208]
